Tetrahydrofolate biosynthesis in Bordetella petrii DSM 12804

Class: Cofactor biosynthesis. Proteins placed by automatic annotation (unreviewed entries).

Sub-pathway: 2-amino-4-hydroxy-6-hydroxymethyl-7,8-dihydropteridine diphosphate from 7,8-dihydroneopterin triphosphate
Step 3 of 4: dihydroneopterin aldolase (EC 4.1.2.25). Genes: folB (Bpet0330, A9HY27)
  7,8-dihydroneopterin = 6-hydroxymethyl-7,8-dihydropterin + glycolaldehyde [RHEA:10540]

Sub-pathway: 7,8-dihydrofolate from 2-amino-4-hydroxy-6-hydroxymethyl-7,8-dihydropteridine diphosphate and 4-aminobenzoate
Step 1 of 2: dihydropteroate synthase (EC 2.5.1.15). Genes: folP (Bpet3530, A9HYU3)
  (7,8-dihydropterin-6-yl)methyl diphosphate + 4-aminobenzoate = 7,8-dihydropteroate + diphosphate [RHEA:19949]
Step 2 of 2: tetrahydrofolate synthase (EC 6.3.2.17); dihydrofolate synthase (EC 6.3.2.12). Genes: folC (Bpet2161, A9IKW9)
  (6S)-5,6,7,8-tetrahydrofolyl-(gamma-L-Glu)(n) + L-glutamate + ATP = (6S)-5,6,7,8-tetrahydrofolyl-(gamma-L-Glu)(n+1) + ADP + phosphate + H(+) [RHEA:10580]
  7,8-dihydropteroate + L-glutamate + ATP = 7,8-dihydrofolate + ADP + phosphate + H(+) [RHEA:23584]
  (6R)-5,10-methylenetetrahydrofolyl-(gamma-L-Glu)(n) + L-glutamate + ATP = (6R)-5,10-methylenetetrahydrofolyl-(gamma-L-Glu)(n+1) + ADP + phosphate + H(+) [RHEA:51912]
  10-formyltetrahydrofolyl-(gamma-L-Glu)(n) + L-glutamate + ATP = 10-formyltetrahydrofolyl-(gamma-L-Glu)(n+1) + ADP + phosphate + H(+) [RHEA:51904]

Sub-pathway: 5,6,7,8-tetrahydrofolate from 7,8-dihydrofolate
Step 1 of 1: dihydrofolate reductase (EC 1.5.1.3). Genes: folA (Bpet4035, A9I779)
  (6S)-5,6,7,8-tetrahydrofolate + NADP(+) = 7,8-dihydrofolate + NADPH + H(+) [RHEA:15009]

Not placed at a step:
Other members. Genes: folK (Bpet0821, A9I5Y9)
